# Renin-angiotensin system - Arvicanthis niloticus (African grass rat)
KEGG pathway anu04614
Organism: Arvicanthis niloticus (African grass rat) (Eukaryotes > Animals > Mammals > Rodents)
Projected from a reference pathway through KEGG orthologs, so not all of it need apply to this organism.
Class: Organismal Systems > Endocrine system

The renin-angiotensin system (RAS) is a peptidergic system with endocrine characteristics regarding to the regulation of the blood pressure and hydro-electrolytic balance. In the classical RAS, the enzyme renin cleaves its substrate angiotensinogen (Agt) forming the decapeptide angiotensin I that is in turn cleaved by angiotensin-converting enzyme (ACE) to produce the angiotensin II (Ang II), a key player of this system. Ang II activates its AT1 receptor (AT1R), the principal receptor that mediates the majority of the known actions of Ang II in the kidney, including vasoconstriction, renal sodium (Na+) reabsorption, and aldosterone secretion, increasing blood pressure and contributing to the development of hypertension. In addition to (ACE)/Ang II/AT1R and AT2R axis, other signaling pathways in the RAS, such as ACE2/angiotensin-(1-7)/Mas and Ang IV/IRAP, and other active peptide of the RAS, with physiological relevance as Ang III, Ang A and alamandine, are now widely recognized.

## Interactions and regulation (reference wiring, genes placed by orthology)
- Angiotensin (1-7) activates Mas1.
- Alamandine activates Mrgprd.
- Ren activates Atp6ap2.
- Angiotensin II activates Agtr2 and Agtr1/117713323 [AGTR1].
- Angiotensin A activates Agtr2 and Agtr1/117713323 [AGTR1].
- Angiotensin IV activates Lnpep.
- Angiotensin III activates Agtr2 and Agtr1/117713323 [AGTR1].

## Genes
- Lnpep (117700191): cystinyl aminopeptidase [K01257; EC 3.4.11.3]
- Lnpep (143439986): leucyl-cystinyl aminopeptidase [K01257; EC 3.4.11.3]
- 117710946: angiotensin-converting enzyme-like protein Ace3 [K01283; EC 3.4.15.1]
- 117711678: angiotensin-converting enzyme [K01283; EC 3.4.15.1]
- Prcp (117697937): lysosomal Pro-X carboxypeptidase [K01285; EC 3.4.16.2]
- 117705954: cathepsin G [K01319; EC 3.4.21.20]
- Prep (117724541): prolyl endopeptidase [K01322; EC 3.4.21.26]
- Klk1 (117715292): kallikrein 1-related peptidase b5 [K01325; EC 3.4.21.35]
- 117705557: mast cell protease 4-like [K01329; EC 3.4.21.39]
- 117705604: LOW QUALITY PROTEIN: mast cell protease 4-like [K01329; EC 3.4.21.39]
- 117705729: mast cell protease 4 [K01329; EC 3.4.21.39]
- 117705793: LOW QUALITY PROTEIN: chymase-like [K01329; EC 3.4.21.39]
- 117705883: mast cell protease 4-like [K01329; EC 3.4.21.39]
- 117706333: chymase [K01329; EC 3.4.21.39]
- Ren (117716350): renin [K01380; EC 3.4.23.15]
- 117701816: neprilysin [K01389; EC 3.4.24.11]
- Mme (117707711): LOW QUALITY PROTEIN: neprilysin [K01389; EC 3.4.24.11]
- Thop1 (143435806): thimet oligopeptidase [K01392; EC 3.4.24.15]
- Nln (117723884): neurolysin, mitochondrial isoform X1 [K01393; EC 3.4.24.16]
- Agtr1 (117707297): type-1 angiotensin II receptor [K04166]
- 117713323: type-1 angiotensin II receptor A [K04166]
- Agtr2 (117694676): type-2 angiotensin II receptor [K04167]
- Mas1 (117700277): proto-oncogene Mas [K04303]
- Mas1 (143440048): proto-oncogene Mas [K04303]
- Mrgprd (117703324): mas-related G-protein coupled receptor member D [K08392]
- Cpa3 (117707533): mast cell carboxypeptidase A isoform X1 [K08780; EC 3.4.17.1]
- Ace2 (117695200): angiotensin-converting enzyme 2 [K09708; EC 3.4.17.23]
- 117701700: angiotensinogen [K09821]
- Agt (117722914): angiotensinogen [K09821]
- Anpep (117721580): aminopeptidase N [K11140; EC 3.4.11.2]
- Enpep (117707916): glutamyl aminopeptidase [K11141; EC 3.4.11.7]
- Ctsa (117702401): lysosomal protective protein isoform X1 [K13289; EC 3.4.16.5]
- Atp6ap2 (117694861): renin receptor [K19514]
